Organism: Athalassotoga saccharophila NAS-01, genome GCF_009936215.1 (Thermotogota); 16 of 46 orthologous groups of one pathway present.

- Cas3, CRISPR-Cas type I system-associated endonuclease/helicase Cas3 (COG1203): ATHSA_RS07690 (WP_232060075.1, 771 aa)
- Cmr4, CRISPR-Cas system type III CMR-effector complex subunit Cmr4, RAMP superfamily Cas7 group (COG1336): ATHSA_RS07760 (WP_161848538.1, 284 aa), ATHSA_RS07805 (WP_161848546.1, 318 aa)
- Cas2, CRISPR/Cas system-associated endoribonuclease Cas2 (COG1343): ATHSA_RS07675 (WP_161848522.1, 91 aa)
- Cas10, CRISPR/Cas system-associated protein Cas10, large subunit of type III CRISPR-Cas systems, contains HD superfamily nuclease domain (COG1353): ATHSA_RS07780 (WP_161848541.1, 826 aa), ATHSA_RS07820 (WP_161848549.1, 562 aa)
- Cmr1, CRISPR-Cas system type III CMR-effector complex subunit Cmr1, RAMP superfamily Cas7 group (COG1367): ATHSA_RS07785 (WP_161848542.1, 415 aa), ATHSA_RS07825 (WP_161848550.1, 146 aa)
- Cas4, CRISPR/Cas system-associated exonuclease Cas4, RecB family (COG1468): ATHSA_RS07685 (WP_269473944.1, 158 aa), ATHSA_RS09735 (WP_161849021.1, 928 aa)
- Cas1, CRISPR-Cas system-associated integrase Cas1 (COG1518): ATHSA_RS07680 (WP_197739138.1, 261 aa), ATHSA_RS10165 (WP_197739137.1, 60 aa)
- Cas6, CRISPR/Cas system endoribonuclease Cas6, RAMP superfamily (COG1583): ATHSA_RS07745 (WP_161848535.1, 248 aa)
- Cmr6, CRISPR/Cas system CMR subunit Cmr6, Cas7 group, RAMP superfamily (COG1604): ATHSA_RS07750 (WP_161848536.1, 254 aa), ATHSA_RS07795 (WP_161848544.1, 274 aa)
- Cas5, CRISPR/Cas system-associated protein Cas5, RAMP superfamily (COG1688): ATHSA_RS07695 (WP_161848525.1, 232 aa)
- Cmr3, CRISPR-Cas system type III CMR-effector complex subunit Cmr3, RAMP superfamily Cas5 group (COG1769): ATHSA_RS07765 (WP_269473945.1, 78 aa), ATHSA_RS07775 (WP_161848540.1, 288 aa), ATHSA_RS07815 (WP_232060153.1, 345 aa)
- Cmr5, CRISPR-Cas system type III CMR-effector complex small subunit Cmr5 (COG3337): ATHSA_RS07755 (WP_161848537.1, 116 aa), ATHSA_RS07800 (WP_161848545.1, 127 aa)
- Csa3, CRISPR-associated protein Csa3, CARF domain (COG3415): ATHSA_RS06070 (WP_232060058.1, 340 aa), ATHSA_RS09750 (WP_161849023.1, 228 aa)
- Cas7, CRISPR-Cas system type I effector complex subunit Cas7,  RAMP superfamily (COG3649): ATHSA_RS07700 (WP_161848526.1, 301 aa)
- Csm6, CRISPR-Cas system-associated protein Csm6, contains CARF domain (COG4006): ATHSA_RS07790 (WP_161848543.1, 361 aa), ATHSA_RS07810 (WP_161848547.1, 369 aa)
- Cas8b1, CRISPR-Cas system type I-B effector complex large subunit Cas8b1 (COG5938): ATHSA_RS07705 (WP_161848527.1, 610 aa)
Not found in this genome: Csm5 (COG1332), Csm3 (COG1337), Csm2 (COG1421), Csx1 (COG1517), Csm4 (COG1567), Cas7 (COG1857), Cas3 (COG2254), Cas9 (COG3513), Cas4 (COG4343), Cas6a (COG5551), Cas10d (COG5930), Cas12a (COG5931), Cas3f (COG5932), Cas5f (COG5933), Cas6e (COG5934), Cas6f (COG5935), Cas7f (COG5936), Cas8a4 (COG5937), Cas8b2 (COG5939), Cas8b3 (COG5940), Cas8c (COG5941), Cas8e (COG5942), Cas8f (COG5943), Cas8g1 (COG5944), Csb1gr7 (COG5945), Csb5gr5 (COG5946), Csc1gr5 (COG5947), Csc2gr7 (COG5948), Cse2gr11 (COG5949), Csx10gr5 (COG5950)

Pathway or system: CRISPR-Cas system.
